EMBL GEMs Streptococcus entericus DSM 14446: Amino acids and related molecules
Organism: Streptococcus entericus DSM 14446
8 reactions and 6 genes.
The model file names no subsystems; reactions are grouped by the subsystem or pathway that their identifiers have in BiGG, VMH, KEGG or MetaCyc, so a group may be only a fragment of its pathway.

1. Tetrahydrodipicolinate acetyltransferase, EC 2.3.1.-, 2.3.1.89
   Acetyl-CoA + H2O + 2,3,4,5-Tetrahydrodipicolinate => Coenzyme A + N Acetyl L 2 amino 6 oxopimelate  (cytosol)
   Genes: WP_018368083.1

2. Acetyl L L diaminopimelate aminotransferase
   L-Glutamate + N Acetyl L 2 amino 6 oxopimelate => 2-Oxoglutarate + N6 Acetyl LL 2 6 diaminopimelate  (cytosol)
   Genes: WP_018368915.1

3. N6 acetyl LL 2 6 diaminoheptanedioate amidohydrolase
   H2O + N6 Acetyl LL 2 6 diaminopimelate <=> LL-2,6-Diaminoheptanedioate + Acetate  (cytosol)
   Genes: WP_018368082.1

4. O succinylhomoserine lyase  methanethiol, EC 4.2.99.9
   O-Succinyl-L-homoserine + Methanethiol => H+ + L-Methionine + Succinate  (cytosol)
   Genes: WP_018368906.1

5. L methionine R oxide  H2O2
   Hydrogen peroxide + L-Methionine => H2O + L methionine R oxide  (cytosol)
   Genes: WP_018368429.1

6. L methionine R oxide reductase  trdrd
   Reduced thioredoxin + L methionine R oxide => H2O + L-Methionine + Oxidized thioredoxin  (cytosol)
   Genes: WP_018368429.1

7. L methionine S oxide reductase  H2O2
   Hydrogen peroxide + L-Methionine => H2O + L Methionine S oxide  (cytosol)
   Genes: WP_018369175.1

8. L methionine S oxide reductase  trdrd, EC 1.8.4.13, 1.8.4.14
   Reduced thioredoxin + L Methionine S oxide => H2O + L-Methionine + Oxidized thioredoxin  (cytosol)
   Genes: WP_018369175.1

Genes: WP_018368082.1, WP_018368083.1, WP_018368915.1, WP_018368429.1, WP_018369175.1, WP_018368906.1